Organism: Micromonas commoda
Source: MapMan bin assignment (PLAZA 5.0)

CTP:phosphorylethanolamine cytidylyltransferase (1):
MCO05G479

Aminoalcohol phosphotransferase (1):
MCO11G348

MapMan bin: Lipid metabolism > glycerolipid biosynthesis > phosphatidylethanolamine > CDP-ethanolamine pathway
Identifier: 5.2.4.1
Parent bin: Lipid metabolism > glycerolipid biosynthesis > phosphatidylethanolamine
Child terms with annotated genes: Lipid metabolism > glycerolipid biosynthesis > phosphatidylethanolamine > CDP-ethanolamine pathway > CTP:phosphorylethanolamine cytidylyltransferase (1); Lipid metabolism > glycerolipid biosynthesis > phosphatidylethanolamine > CDP-ethanolamine pathway > aminoalcohol phosphotransferase (1)
